Geranylgeranyldiphosphate biosynthesis II (plastidic)

Organism: Triticum aestivum
Source: Plant Reactome R-TAE-1119545; GO: geranylgeranyl diphosphate biosynthetic process (GO:0033386)

Inferred computationally, by protein orthology, from the curated rice pathway; names of forms and residue numbers follow that pathway's proteins.

Parent pathway: Secondary metabolism

Steps:

Reaction 1: 3-phosphoshikimate 1-carboxyvinyltransferase
IPPP + FAPP => geranylgeranyl diphosphate + PPi
Location: plastid stroma
Catalyst: 3-phosphoshikimate 1-carboxyvinyltransferase, geranylgeranyl diphosphate synthase activity (EC 2.5.1.29)
Where:
  IPPP = isopentenyl diphosphate(3-)
  FAPP = 2-trans,6-trans-farnesyl diphosphate(3-)
  geranylgeranyl diphosphate = 2-trans,6-trans,10-trans-geranylgeranyl diphosphate
  3-phosphoshikimate 1-carboxyvinyltransferase = any of Homologues of 3-phosphoshikimate 1-carboxyvinyltransferase (LOC_OS09G33930.1), Homologues of 3-phosphoshikimate 1-carboxyvinyltransferase (LOC_OS01G53600.1)
  Homologues of 3-phosphoshikimate 1-carboxyvinyltransferase (LOC_OS09G33930.1) = any of LOC123122168, LOC123104391, TraesCS5B02G298400, LOC123112677
  Homologues of 3-phosphoshikimate 1-carboxyvinyltransferase (LOC_OS01G53600.1) = any of LOC100127062, LOC123061975, LOC123079088

Genes (7): LOC100127062, LOC123061975, LOC123079088, LOC123104391, LOC123112677, LOC123122168, TraesCS5B02G298400